L-tyrosine biosynthesis in Lodderomyces parapsilosis CDC317

Class: Amino-acid biosynthesis. Proteins placed by automatic annotation (unreviewed entries).

Sub-pathway: (4-hydroxyphenyl)pyruvate from prephenate (NADP(+) route)
Step 1 of 1: prephenate dehydrogenase (NADP(+)) (EC 1.3.1.13). Genes: CPAR2_400720 (G8BI06)
  prephenate + NADP(+) = 3-(4-hydroxyphenyl)pyruvate + CO2 + NADPH [RHEA:21640]
